Carbon fixation pathways in prokaryotes in Mycobacterium marseillense
Subsystem of 701042.4 (emmamglass/ProbioticsAndWomensHealth), a genome-scale metabolic model of Mycobacterium marseillense. It holds 4 reactions and 9 genes.
The model file names no subsystems; reactions are grouped by the subsystem or pathway that their identifiers have in BiGG, VMH, KEGG or MetaCyc, so a group may be only a fragment of its pathway.
The model names genes by KEGG entries, such as mmal:CKJ54_06925. These are probably homologs, not this organism's own genes.

reaction | equation | compartment | EC | gene rule | PMID
rxn16143_c: Mesaconyl-Coa C1,C4-Coa-Mutase | Mesaconyl-CoA ⇌ (E)-3-carboxybut-2-enoyl-CoA | cytosol | 2.8.3.-, 5.4.1.3 | mmal:CKJ54_06925 | -
rxn16142_c: (3S)-citramalyl-CoA hydro-lyase (mesaconyl-C4-CoA-forming) | (E)-3-carboxybut-2-enoyl-CoA + H2O ⇌ L-Citramalyl-CoA | cytosol | 4.2.1.153 | azm:DM194_21440 or mva:Mvan_0531 | -
rxn00286_c: Succinyl-Coa:Malate Coa-Transferase | L-Malate + Succinyl-CoA ⇌ Malyl-CoA + Succinate | cytosol | 2.8.3.-, 2.8.3.22 | rca:Rcas_0910 or cau:Caur_0178 | -
rxn35427_c: Propanoyl-Coa:Nadp+ 2-Oxidoreductase, Nucleus | NADP + Propionyl-CoA ⇌ NADPH + H+ + Acrylyl-CoA | cytosol | 1.3.1.-, 1.3.1.84 | sur:STAUR_8160 or pfs:PFLU_2204 or mmal:CKJ54_18385 or msd:MYSTI_03692 | -